Guanine degradation in Colletotrichum nymphaeae SA-01

Class: Purine metabolism. Proteins placed by automatic annotation (unreviewed entries).

Sub-pathway: xanthine from guanine
Step 1 of 1: guanine deaminase (EC 3.5.4.3). Genes: CNYM01_09754 (A0A135T0W1), CNYM01_11748 (A0A135TJE9)
  guanine + H2O + H(+) = xanthine + NH4(+) [RHEA:14665]
